Arginine and proline metabolism in Bradyrhizobium lablabi CCBAU 23086
Subsystem of EMBL GEMs Bradyrhizobium lablabi CCBAU 23086, a genome-scale metabolic model of Bradyrhizobium lablabi CCBAU 23086. It holds 42 reactions and 39 genes.
The model file names no subsystems; reactions are grouped by the subsystem or pathway that their identifiers have in BiGG, VMH, KEGG or MetaCyc, so a group may be only a fragment of its pathway.

1. Acetylornithine deacetylase, EC 3.5.1.16
   N2-Acetyl-L-ornithine + H2O → Acetate + Ornithine  (cytosol)
   Genes: WP_057861642.1

2. Ornithine carbamoyltransferase, EC 2.1.3.3
   Carbamoyl phosphate + Ornithine ⇌ L-Citrulline + H+ + Phosphate  (cytosol)
   Genes: WP_057860555.1

3. Argininosuccinate synthase, EC 6.3.4.5
   L-Aspartate + ATP + L-Citrulline → AMP + N(omega)-(L-Arginino)succinate + H+ + Diphosphate  (cytosol)
   Genes: WP_057862332.1

4. Argininosuccinate lyase, EC 4.3.2.1
   N(omega)-(L-Arginino)succinate ⇌ L-Arginine + Fumarate  (cytosol)
   Genes: WP_057858709.1 or WP_057862332.1

5. Arginine decarboxylase, EC 4.1.1.19
   L-Arginine + H+ → Agmatine + CO2  (cytosol)

6. Agmatinase, EC 3.5.3.11
   Agmatine + H2O → Putrescine + Urea  (cytosol)
   Genes: WP_057857417.1 or WP_082650144.1

7. Putrescine Transaminase, EC 2.6.1.82
   2-Oxoglutarate + Putrescine → 4-Aminobutanal + L-Glutamate  (cytosol)
   Genes: WP_057863302.1

8. Aminobutyraldehyde dehydrogenase, EC 1.2.1.3
   4-Aminobutanal + H2O + Nicotinamide adenine dinucleotide → 4-Aminobutanoate + 2 H+ + Nicotinamide adenine dinucleotide - reduced  (cytosol)
   Genes: WP_057860968.1

9. 4-aminobutyrate transaminase, EC 2.6.1.19
   4-Aminobutanoate + 2-Oxoglutarate → L-Glutamate + Succinic semialdehyde  (cytosol)
   Genes: WP_057859411.1 or WP_057860554.1

10. N-acetylglutamate synthase, EC 2.3.1.1
   Acetyl-CoA + L-Glutamate → N-Acetyl-L-glutamate + Coenzyme A + H+  (cytosol)
   Genes: WP_057860625.1

11. Acetylglutamate kinase, EC 2.7.2.8
   N-Acetyl-L-glutamate + ATP → N-Acetyl-L-glutamyl 5-phosphate + ADP  (cytosol)
   Genes: WP_057857381.1

12. N-acetyl-g-glutamyl-phosphate reductase, EC 1.2.1.38
   N-Acetyl-L-glutamate 5-semialdehyde + Nicotinamide adenine dinucleotide phosphate + Phosphate ⇌ N-Acetyl-L-glutamyl 5-phosphate + H+ + Nicotinamide adenine dinucleotide phosphate - reduced  (cytosol)
   Genes: WP_057863518.1

13. Acetylornithine transaminase, EC 2.6.1.11
   N2-Acetyl-L-ornithine + 2-Oxoglutarate ⇌ N-Acetyl-L-glutamate 5-semialdehyde + L-Glutamate  (cytosol)
   Genes: WP_057859065.1 or WP_057860554.1 or WP_057863302.1

14. N-acetylornithine deacetylase
   N-Acetyl-L-glutamate 5-semialdehyde + H2O → Acetate + L-Glutamate 5-semialdehyde  (cytosol)
   Genes: WP_057861642.1

15. L-glutamate 5-semialdehyde dehydratase (spontaneous)
   L-Glutamate 5-semialdehyde → 1-Pyrroline-5-carboxylate + H+ + H2O  (cytosol)
   Genes: none (spontaneous)

16. 1-pyrroline-5-carboxylate dehydrogenase, EC 1.5.1.12
   1-Pyrroline-5-carboxylate + 2 H2O + Nicotinamide adenine dinucleotide → L-Glutamate + H+ + Nicotinamide adenine dinucleotide - reduced  (cytosol)
   Genes: WP_057857505.1

17. Glutamate 5-kinase, EC 2.7.2.11
   ATP + L-Glutamate → ADP + L-Glutamate 5-phosphate  (cytosol)
   Genes: WP_057857332.1

18. Glutamate-5-semialdehyde dehydrogenase, EC 1.2.1.41
   L-Glutamate 5-phosphate + H+ + Nicotinamide adenine dinucleotide phosphate - reduced → L-Glutamate 5-semialdehyde + Nicotinamide adenine dinucleotide phosphate + Phosphate  (cytosol)
   Genes: WP_057857333.1

19. 2-keto-4-methylthiobutyrate transamination, EC 2.6.1.5, 2.6.1.57
   L-Glutamate + 2-keto-4-methylthiobutyrate → 2-Oxoglutarate + L-Methionine  (cytosol)
   Genes: WP_057833748.1

20. Ornithine transaminase, EC 2.6.1.13
   2-Oxoglutarate + Ornithine → L-Glutamate + L-Glutamate 5-semialdehyde  (cytosol)
   Genes: WP_057860554.1 or WP_057863302.1

21. Succinylornithine transaminase, EC 2.6.1.81
   2-Oxoglutarate + N2-Succinyl-L-ornithine → L-Glutamate + N2-Succinyl-L-glutamate 5-semialdehyde  (cytosol)
   Genes: WP_057859065.1 or WP_057860554.1

22. Succinylglutamic semialdehyde dehydrogenase, EC 1.2.1.71
   H2O + Nicotinamide adenine dinucleotide + N2-Succinyl-L-glutamate 5-semialdehyde → 2 H+ + Nicotinamide adenine dinucleotide - reduced + N2-Succinyl-L-glutamate  (cytosol)

23. Succinylglutamate desuccinylase, EC 3.5.1.96
   H2O + N2-Succinyl-L-glutamate → L-Glutamate + Succinate  (cytosol)

24. Pyrroline-5-carboxylate reductase, EC 1.5.1.2
   1-Pyrroline-5-carboxylate + 2 H+ + Nicotinamide adenine dinucleotide phosphate - reduced → Nicotinamide adenine dinucleotide phosphate + L-Proline  (cytosol)
   Genes: WP_057856562.1

25. Proline dehydrogenase, EC 1.5.99.8
   Flavin adenine dinucleotide oxidized + L-Proline → 1-Pyrroline-5-carboxylate + Flavin adenine dinucleotide reduced + H+  (cytosol)
   Genes: WP_057857505.1

26. Gamma-hydroxybutyrate dehydrogenase (NADH), EC 1.1.1.61
   H+ + Nicotinamide adenine dinucleotide - reduced + Succinic semialdehyde ⇌ Gamma-hydroxybutyrate + Nicotinamide adenine dinucleotide  (cytosol)
   Genes: WP_057862667.1 or WP_082650105.1

27. Succinate-semialdehyde dehydrogenase (NAD), EC 1.2.1.24
   H2O + Nicotinamide adenine dinucleotide + Succinic semialdehyde → 2 H+ + Nicotinamide adenine dinucleotide - reduced + Succinate  (cytosol)
   Genes: WP_057857023.1 or WP_057858718.1 or WP_057862695.1

28. Succinate-semialdehyde dehydrogenase (NADP), EC 1.2.1.79
   H2O + Nicotinamide adenine dinucleotide phosphate + Succinic semialdehyde → 2 H+ + Nicotinamide adenine dinucleotide phosphate - reduced + Succinate  (cytosol)
   Genes: WP_057857023.1 or WP_057859369.1 or WP_057862695.1 or WP_057863016.1

29. Spermidine synthase, EC 2.5.1.16
   S-Adenosylmethioninamine + Putrescine → 5-Methylthioadenosine + H+ + Spermidine  (cytosol)
   Genes: WP_057863407.1

30. 5  methylthioadenosine phosphorylase, EC 2.4.2.28
   5-Methylthioadenosine + Phosphate → Adenine + 5-Methylthio-5-deoxy-D-ribose 1-phosphate  (cytosol)
   Genes: WP_057858594.1

31. 5-methylthioribose-1-phosphate isomerase, EC 5.3.1.23
   5-Methylthio-5-deoxy-D-ribose 1-phosphate ⇌ 5-Methylthio-5-deoxy-D-ribulose 1-phosphate  (cytosol)
   Genes: WP_057856682.1 or WP_057858595.1

32. 5-Methylthio-5-deoxy-D-ribulose 1-phosphate dehydratase, EC 4.2.1.109
   5-Methylthio-5-deoxy-D-ribulose 1-phosphate → H2O + 2,3-diketo-5-methylthio-1-phosphopentane  (cytosol)
   Genes: WP_057863235.1

33. 2,3-diketo-5-methylthio-1-phosphopentane degradation reaction
   H2O + O2 + 2,3-diketo-5-methylthio-1-phosphopentane → Formate + 2 H+ + Phosphate + 2-keto-4-methylthiobutyrate  (cytosol)

34. Glutathionylspermidine synthetase, EC 6.3.1.8, 6.3.1.9
   ATP + Reduced glutathione + Spermidine → ADP + Glutathionylspermidine + H+ + Phosphate  (cytosol)
   Genes: WP_057862057.1

35. Glutathionylspermidine amidase, EC 3.5.1.-, 3.5.1.78
   Glutathionylspermidine + H2O → Reduced glutathione + Spermidine  (cytosol)
   Genes: WP_057862057.1

36. Arginine succinyltransferase, EC 2.3.1.109
   L-Arginine + Succinyl-CoA → Coenzyme A + H+ + N2-Succinyl-L-arginine  (cytosol)

37. Succinylarginine dihydrolase, EC 3.5.3.23
   2 H+ + 2 H2O + N2-Succinyl-L-arginine → CO2 + 2 Ammonium + N2-Succinyl-L-ornithine  (cytosol)
   Genes: WP_057859065.1

38. Ornithine Decarboxylase, EC 4.1.1.17
   H+ + Ornithine → CO2 + Putrescine  (cytosol)
   Genes: WP_057861013.1

39. Adenosylmethionine decarboxylase, EC 4.1.1.50
   S-Adenosyl-L-methionine + H+ → S-Adenosylmethioninamine + CO2  (cytosol)
   Genes: WP_057857447.1

40. Aminopeptidase (pro-gly)
   H2O + L-Prolinylglycine → Glycine + L-Proline  (cytosol)
   Genes: WP_057857798.1 or WP_057858322.1

41. Carbamoyl-phosphate synthase (glutamine-hydrolysing), EC 6.3.5.5
   2 ATP + L-Glutamine + H2O + Bicarbonate → 2 ADP + Carbamoyl phosphate + L-Glutamate + 2 H+ + Phosphate  (cytosol)
   Genes: WP_057858406.1 or WP_057861949.1 or (WP_057858396.1 and WP_057858406.1) or (WP_057858406.1 and WP_057861949.1)

42. 5-methylthioribose kinase, EC 2.7.1.100
   5-Methylthio-D-ribose + ATP → ADP + H+ + 5-Methylthio-5-deoxy-D-ribose 1-phosphate  (cytosol)
   Genes: WP_057856682.1

Genes: WP_057859411.1, WP_057860554.1, WP_057860968.1, WP_057857381.1, WP_057860625.1, WP_057861642.1, WP_057859065.1, WP_057863302.1, WP_057857447.1, WP_057857417.1, WP_082650144.1, WP_057863518.1, WP_057857798.1, WP_057858322.1, WP_057858709.1, WP_057862332.1, WP_057858406.1, WP_057861949.1, WP_057858396.1, WP_057857333.1, WP_057862667.1, WP_082650105.1, WP_057857332.1, WP_057862057.1, WP_057863235.1, WP_057858594.1, WP_057856682.1, WP_057858595.1, WP_057860555.1, WP_057861013.1, WP_057857505.1, WP_057856562.1, WP_057863407.1, WP_057857023.1, WP_057858718.1, WP_057862695.1, WP_057859369.1, WP_057863016.1, WP_057833748.1